# Taurine and hypotaurine metabolism - Mycobacteroides abscessus subsp. massiliense CCUG 48898 = JCM 15300
KEGG pathway mabl00430
Organism: Mycobacteroides abscessus subsp. massiliense CCUG 48898 = JCM 15300 (Prokaryotes > Bacteria > Actinomycetota > Mycobacteroides)
Derived from the reference map by orthology, which does not show that the pathway is active here.
Class: Metabolism > Metabolism of other amino acids

## Phosphate acetyltransferase-acetate kinase pathway, acetyl-CoA => acetate (module M00579, complete in this genome)
1) Acetyl-CoA <=> Acetyl phosphate. Acetyl-CoA + Orthophosphate <=> CoA + Acetyl phosphate (R00230, EC 2.3.1.8). Catalysed by phosphate acetyltransferase: MMASJCM_4312.
2) Acetyl phosphate <=> Acetate. ATP + Acetate <=> ADP + Acetyl phosphate (R00315, EC 2.7.2.1). Catalysed by acetate kinase: MMASJCM_4311.

## Further reactions
  L-Cysteate => Taurine. L-Cysteate <=> Taurine + CO2 (R01682, EC 4.1.1.15). Catalysed by glutamate decarboxylase: MMASJCM_3753.
  2-Oxoglutarate + Taurine => L-Glutamate + Sulfoacetaldehyde. Taurine + 2-Oxoglutarate <=> Sulfoacetaldehyde + L-Glutamate (R01684, EC 2.6.1.55). Catalysed by taurine---2-oxoglutarate transaminase: MMASJCM_1727.
  L-Glutamate => 2-Oxoglutarate. L-Glutamate + NAD+ + H2O <=> 2-Oxoglutarate + Ammonia + NADH + H+ (R00243, EC 1.4.1.2). Catalysed by glutamate dehydrogenase: MMASJCM_1582.
  Taurine => 5-L-Glutamyl-taurine. (5-L-Glutamyl)-peptide + Taurine <=> Peptide + 5-L-Glutamyl-taurine (R01687, EC 2.3.2.2). Catalysed by gamma-glutamyltranspeptidase / glutathione hydrolase: MMASJCM_2747.
  L-Alanine <=> Pyruvate. L-Alanine + NAD+ + H2O <=> Pyruvate + Ammonia + NADH + H+ (R00396, EC 1.4.1.1). Catalysed by alanine dehydrogenase: MMASJCM_3104.
  3-Sulfino-L-alanine => Hypotaurine. 3-Sulfino-L-alanine <=> Hypotaurine + CO2 (R02466, EC 4.1.1.15). Catalysed by glutamate decarboxylase: MMASJCM_3753.

## Modules complete in this genome
  Phosphate acetyltransferase-acetate kinase pathway, acetyl-CoA => acetate (M00579)
